DNA replication initiation

Organism: Drosophila melanogaster
Source: Reactome R-DME-68952; GO: DNA replication initiation (GO:0006270)

Inferred computationally, by protein orthology, from the curated human pathway; names of forms and residue numbers follow that pathway's proteins.

References, PMID: 6693436, 11395402

Part of: Synthesis of DNA

Steps in order:

Reaction 1: The primase component of DNA polymerase:primase synthesizes a 6-10 nucleotide RNA primer at the origin
Reaction: NTP + DNA polymerase alpha:primase:DNA polymerase alpha:origin complex -> RNA primer:origin duplex:DNA polymerase alpha:primase complex + DNA polymerase epsilon
Takes place in: nucleoplasm
Enzyme or catalyst: DNA polymerase alpha:primase:DNA polymerase alpha:origin complex, DNA-directed RNA polymerase activity (active unit: DNA polymerase alpha:primase) (EC 2.7.7.6)
Where:
  NTP = nucleoside 5'-triphoshate(4-)
  DNA polymerase alpha:primase:DNA polymerase alpha:origin complex = complex of DNA polymerase alpha:primase, DNA polymerase epsilon:origin complex
  DNA polymerase alpha:primase = complex of PRIM1:PRIM2, POLA1, POLA2
  PRIM1:PRIM2 = complex of PRIM1, PRIM2
  DNA polymerase epsilon:origin complex = complex of DNA polymerase epsilon, origin of replication
  DNA polymerase epsilon = complex of Chrac-14, POLE4, POLE2, POLE (PolE1)
  RNA primer:origin duplex:DNA polymerase alpha:primase complex = complex of DNA polymerase alpha:primase, RNA primer, origin of replication
References, PMID: 6693436
Follows, from another pathway: DNA polymerase alpha:primase binds at the origin (in Activation of the pre-replicative complex)
Leads to: step 2

Reaction 2: The polymerase component of DNA polymerase alpha:primase synthesizes a 20-nucleotide primer at the origin
Reaction: RNA primer:origin duplex:DNA polymerase alpha:primase complex + TTP + dGTP + dATP + dCTP -> RNA primer-DNA primer:origin duplex
Takes place in: nucleoplasm
Enzyme or catalyst: DNA polymerase alpha:primase, DNA-directed DNA polymerase activity (EC 2.7.7.7)
Where:
  TTP = dTTP(4-)
  RNA primer-DNA primer:origin duplex = complex of RNA primer:origin duplex:DNA polymerase alpha:primase complex, DNA primer
References, PMID: 6094569
Leads on, in another pathway, to: Detection of damage during initiation of DNA synthesis in S-phase (in Inhibition of replication initiation of damaged DNA by RB1/E2F1); RFC binding displaces Pol Alpha (in Polymerase switching)

Members (8): Chrac-14, PolA1, PolA2, PolE1, PolE2, PolE4, Prim1, Prim2